16S rRNA modification in Halohasta litchfieldiae tADL

Genome GCF_002788215.1 (Euryarchaeota); 6 of 16 orthologous groups present.

- RsmA, 16S rRNA A1518 and A1519 N6-dimethyltransferase RsmA/KsgA/DIM1 (COG0030; EC 2.1.1.182): HALTADL_RS00910 (WP_089671562.1, 288 aa)
- RsmB, 16S rRNA C967 or C1407 C5-methylase, RsmB/RsmF family (COG0144; EC 2.1.1.176): HALTADL_RS02890 (WP_089672557.1, 302 aa)
- Nop10, rRNA maturation protein Nop10 (COG2260): HALTADL_RS04520 (WP_089671654.1, 60 aa), HALTADL_RS09080 (WP_089670770.1, 1688 aa)
- Tsr3, rRNA processing protein Tsr3, pseudoU aminocarboxypropyltransferase (COG2042; EC 2.5.1.-): HALTADL_RS13785 (WP_089673209.1, 166 aa)
- GAR1, rRNA processing protein Gar1 (COG3277): HALTADL_RS04165 (WP_089671721.1, 75 aa)
- RlmE, 16S rRNA U1369 methylase RlmE/FtsJ (COG0293): HALTADL_RS15510 (WP_089671412.1, 258 aa)
Not found in this genome: RsmC (COG2813), RsmD (COG0742), RsmE (COG1385), RsmG (COG0357), RmsH (COG0275), RsmI (COG0313), RimM (COG0806), RsuA (COG1187), IMP4 (COG2136), YbeY (COG0319)
